Organism: Pandoraea thiooxydans. Proteins placed by automatic annotation (unreviewed entries).

Member: anhydro-N-acetylmuramic acid kinase (EC 2.7.1.170). Genes: anmK (ABW99_13735, A0A0G3ESV6)
  1,6-anhydro-N-acetyl-beta-muramate + ATP + H2O = N-acetyl-D-muramate 6-phosphate + ADP + H(+) [RHEA:24952]

Pathway: 1,6-anhydro-N-acetylmuramate degradation (amino-sugar metabolism) in Pandoraea thiooxydans.
